# Plant reproduction > fertilization > karyogamy factor (GEX1)

Organism: Oryza sativa Japonica Group
Source: MapMan bin assignment (MapMan store resource 541)

Genes assigned to this bin (2):
- LOC4344223 (protein GAMETE EXPRESSED 1)
- LOC4347181 (protein GAMETE EXPRESSED 1)

Identifier: 28.3.6
Parent bin: Plant reproduction > fertilization
